Myo-inositol degradation into D-glucuronate in Handroanthus impetiginosus

Class: Polyol metabolism. Proteins placed by automatic annotation (unreviewed entries).

Sub-pathway: D-glucuronate from myo-inositol
Step 1 of 1: inositol oxygenase (EC 1.13.99.1). Genes: CDL12_26285 (A0A2G9G7D5), CDL12_26284 (A0A2G9G7M8), CDL12_13023 (A0A2G9HA14), CDL12_13024 (A0A2G9HA15), CDL12_00287 (A0A2G9IB80)
  myo-inositol + O2 = D-glucuronate + H2O + H(+) [RHEA:23696]
